Target: Dctn3
Organism: Rattus norvegicus (translated from human by orthology)
Evidence: text mining, prediction, high-throughput screens or automatic expansion of pathway diagrams; not curated as such by hand
Identifier: A0A8I6ACK1

Text-mined or predicted regulation:
- Transcription factors without a cited paper, each regulates transcription of Dctn3: A0A8I5ZMQ8, Egr1, Tfap2c [PAZAR, DoRothEA confidence D]; E2f2, Myc [RegNetwork, TRED, DoRothEA confidence D]